# D-Amino acid metabolism - Myxococcus sp. MxC21-1
KEGG pathway myx00470
Organism: Myxococcus sp. MxC21-1 (Prokaryotes > Bacteria > Myxococcota > Myxococcus)
The steps and any description are KEGG's general ones. This genome's genes are matched to them by orthology.
Class: Metabolism > Metabolism of other amino acids

## Hydroxyproline degradation, trans-4-hydroxy-L-proline => 2-oxoglutarate (module M00948, complete in this genome)
(1) Hydroxyproline <=> cis-4-Hydroxy-D-proline (R03296, EC 5.1.1.8). Catalysed by 4-hydroxyproline epimerase: QEG98_34760.
(2) cis-4-Hydroxy-D-proline => 1-Pyrroline-4-hydroxy-2-carboxylate. cis-4-Hydroxy-D-proline + Acceptor <=> 1-Pyrroline-4-hydroxy-2-carboxylate + Reduced acceptor (R11428, EC 1.5.99.-). Catalysed by D-hydroxyproline dehydrogenase subunit beta: QEG98_34765; D-hydroxyproline dehydrogenase subunit alpha: QEG98_34775; D-hydroxyproline dehydrogenase subunit gamma: QEG98_34770.
(3) 1-Pyrroline-4-hydroxy-2-carboxylate => 2,5-Dioxopentanoate. 1-Pyrroline-4-hydroxy-2-carboxylate + H2O <=> 2,5-Dioxopentanoate + Ammonia (R02280, EC 3.5.4.22). Catalysed by 1-pyrroline-4-hydroxy-2-carboxylate deaminase: QEG98_34785.
(4) 2,5-Dioxopentanoate => 2-Oxoglutarate. 2,5-Dioxopentanoate + NADP+ + H2O <=> 2-Oxoglutarate + NADPH + H+ (R00264, EC 1.2.1.26). Catalysed by 2,5-dioxopentanoate dehydrogenase: QEG98_34790.

## Further reactions
- D-Alanine => D-Alanyl-D-alanine. ATP + 2 D-Alanine <=> ADP + Orthophosphate + D-Alanyl-D-alanine (R01150, EC 6.3.2.4). Catalysed by D-alanine-D-alanine ligase: QEG98_30745, QEG98_32705.
- L-Glutamate <=> D-Glutamate (R00260, EC 5.1.1.3). Catalysed by glutamate racemase: QEG98_31595.
- LL-2,6-Diaminoheptanedioate <=> meso-2,6-Diaminoheptanedioate (R02735, EC 5.1.1.7). Catalysed by diaminopimelate epimerase: dapF (QEG98_27445).
- meso-2,6-Diaminoheptanedioate => L-Lysine. meso-2,6-Diaminoheptanedioate <=> L-Lysine + CO2 (R00451, EC 4.1.1.20). Catalysed by diaminopimelate decarboxylase: QEG98_12450, lysA (QEG98_32585).
- D-Lysine <=> (2R,5S)-2,5-Diaminohexanoate (R02852, EC 5.4.3.3). Catalysed by beta-lysine 5,6-aminomutase alpha subunit: QEG98_23530; beta-lysine 5,6-aminomutase beta subunit: QEG98_23520.

## Modules complete in this genome
- Hydroxyproline degradation, trans-4-hydroxy-L-proline => 2-oxoglutarate (M00948)
